EMBL GEMs Gracilibacillus ureilyticus CGMCC 1 7727: Murein Recycling
Organism: Gracilibacillus ureilyticus CGMCC 1 7727
7 reactions and 2 genes.
The model file names no subsystems; reactions are grouped by the subsystem or pathway that their identifiers have in BiGG, VMH, KEGG or MetaCyc, so a group may be only a fragment of its pathway.

- Two linked disacharide tetrapeptide and tripeptide murein units (uncrosslinked, middle of chain) → N-Acetyl-D-glucosamine(anhydrous)N-Acetylmuramyl-tripeptide + N-Acetyl-D-glucosamine(anhydrous)N-Acetylmuramyl-tetrapeptide in the periplasm. Murein lytic transglycosylase (murein4p3p) (periplasm), encoded by WP_089742829.1.
- N-Acetyl-D-glucosamine(anhydrous)N-Acetylmuramyl-tripeptide + H2O → L-alanine-D-glutamate-meso-2,6-diaminoheptanedioate + N-Acetyl-D-glucosamine(anhydrous)N-Acetylmuramic acid in the periplasm. N-Acetyl-D-glucosamine(anhydrous)N-Acetylmuramyl-tripeptide amidase (periplasm), no gene assigned.
- ATP [cytosol] + H2O [cytosol] + L-alanine-D-glutamate-meso-2,6-diaminoheptanedioate [periplasm] → L-alanine-D-glutamate-meso-2,6-diaminoheptanedioate [cytosol] + ADP [cytosol] + H+ [cytosol] + Phosphate [cytosol]. Tripeptide (LalaDgluMdap) transport via ABC system (periplasm), no gene assigned.
- L-alanine-D-glutamate-meso-2,6-diaminoheptanedioate + H2O → Meso-2,6-Diaminoheptanedioate + L-alanine-D-glutamate in the cytosol. L-alanyl-gamma-D-glutamyl-meso-diaminopimelate hydrolase, no gene assigned.
- L-alanine-D-glutamate ⇌ L-alanine-L-glutamate in the cytosol. L-alanyl-gamma-glutamate epimerase (EC 5.1.1.20), no gene assigned.
- L-alanine-L-glutamate + H2O → L-Alanine + L-Glutamate in the cytosol. L-alanyl-gamma-L-glutamate peptidase (EC 3.4.13.18), encoded by WP_089738468.1.
- N-Acetyl-D-glucosamine(anhydrous)N-Acetylmuramyl-tetrapeptide + H2O → D-Alanine + N-Acetyl-D-glucosamine(anhydrous)N-Acetylmuramyl-tripeptide in the periplasm. N-Acetyl-D-glucosamine(anhydrous)N-Acetylmuramyl-tetrapeptide L,D-carboxypeptidase (periplasmic), no gene assigned.